# Protein biosynthesis > ribosome biogenesis > large ribosomal subunit (LSU) > LSU proteome > component RPL15

Organism: Triticum dicoccoides
Source: MapMan bin assignment (PLAZA 5.0)

Genes assigned to this bin (4):
- TRIDC2AG031290
- TRIDC2BG037670
- TRIDC5AG025940
- TRIDC5BG027080

Identifier: 17.1.2.1.16
Parent bin: Protein biosynthesis > ribosome biogenesis > large ribosomal subunit (LSU) > LSU proteome
